2489010.4 (emmamglass/ProbioticsAndWomensHealth): Steroid hormone biosynthesis
Organism: Klebsiella africana
9 reactions and 4 genes.
The model file names no subsystems; reactions are grouped by the subsystem or pathway that their identifiers have in BiGG, VMH, KEGG or MetaCyc, so a group may be only a fragment of its pathway.
Identifiers like pcay:FRD00_07775 are KEGG genes, often of other species, which seem to stand in for this genome's matching genes.

reaction | equation | compartment | EC | gene rule | PMID
Estrone 3-sulfate sulfohydrolase | Estrone 3-sulfate + H2O → Estrone + Sulfate + H+ | cytosol | 3.1.6.1, 3.1.6.2 | pcay:FRD00_07775 or bfa:Bfae_28180 or vir:X953_15095 | -
11-Deoxycortisol delta5-delat4-isomerase | Cortodoxone + NADH + H+ ⇌ 17alpha,21-Dihydroxypregnenolone + NAD | cytosol | 1.1.1.145, 5.3.3.1 | azr:CJ010_20280 | -
3Beta-Hydroxyandrost-5-En-17-One:Nad+ 3-Oxidoreductase/Delta5-Delta-4 Isomerase | DHA + NAD ⇌ Androstenedione + NADH + H+ | cytosol | 1.1.1.145, 5.3.3.1 | azr:CJ010_20280 | -
Testosterone delta5-delat4-isomerase | Testosterone + NADH + H+ ⇌ Androstenediol + NAD | cytosol | 1.1.1.145, 5.3.3.1 | azr:CJ010_20280 | -
16alpha-Hydroxyandrost-4-ene-3,17-dione delta5-delat4-isomerase | 4-Androsten-16alpha-ol-3,17-dione + NADH + H+ ⇌ 16alpha-Hydroxydehydroepiandrosterone + NAD | cytosol | 1.1.1.145, 5.3.3.1 | azr:CJ010_20280 | -
Pregnenolone:NAD+ 3-oxidoreductase | Pregnenolone + NAD ⇌ Progesterone + NADH + H+ | cytosol | 1.1.1.145, 5.3.3.1 | azr:CJ010_20280 | -
Cortisol delta5-delat4-isomerase | Cortisol + NADH + H+ ⇌ 11beta,17alpha,21-Trihydroxypregnenolone + NAD | cytosol | 1.1.1.145, 5.3.3.1 | azr:CJ010_20280 | -
21-Hydroxypregnenolone:NAD+ 3-oxidoreductase | 21-Hydroxypregnenolone + NAD ⇌ DOC + NADH + H+ | cytosol | 1.1.1.145, 5.3.3.1 | azr:CJ010_20280 | -
17alpha-Hydroxypregnenolone:NAD+ 3-oxidoreductase | 17alpha-Hydroxypregnenolone + NAD ⇌ 17alpha-Hydroxyprogesterone + NADH + H+ | cytosol | 1.1.1.145, 5.3.3.1 | azr:CJ010_20280 | -

Genes: pcay:FRD00_07775, bfa:Bfae_28180, vir:X953_15095, azr:CJ010_20280